Homologous recombination - Anaerocellum danielii
KEGG pathway cdan03440
Organism: Anaerocellum danielii (Prokaryotes > Bacteria > other Bacillota > Anaerocellum)
The steps and any description are KEGG's general ones. This genome's genes are matched to them by orthology.
Class: Genetic Information Processing > Replication and repair

Genes:
- recJ (SOJ16_000673): single-stranded-DNA-specific exonuclease RecJ [K07462; EC 3.1.-.-]
- SOJ16_002016: single-stranded DNA-binding protein [K03111]
- SOJ16_002211: single-stranded DNA-binding protein [K03111]
- recF (SOJ16_000003): DNA replication and repair protein RecF [K03629]
- recO (SOJ16_001368): DNA repair protein RecO [K03584]
- recR (SOJ16_001092): recombination mediator RecR [K06187]
- recA (SOJ16_000949): recombinase RecA [K03553]
- polA (SOJ16_001398): DNA polymerase I [K02335; EC 2.7.7.7]
- ruvA (SOJ16_001063): Holliday junction branch migration protein RuvA [K03550]
- ruvB (SOJ16_001064): Holliday junction branch migration DNA helicase RuvB [K03551; EC 5.6.2.4]
- SOJ16_000792: putative DNA binding domain-containing protein [K03655; EC 5.6.2.4]
- recG (SOJ16_001181): ATP-dependent DNA helicase RecG [K03655; EC 5.6.2.4]
- SOJ16_002716: ATP-dependent RecD-like DNA helicase [K03581; EC 3.1.11.5]
- SOJ16_001218: DNA polymerase III subunit alpha [K02337; EC 2.7.7.7]
- SOJ16_001806: PolC-type DNA polymerase III [K03763; EC 2.7.7.7]
- dnaN (SOJ16_000002): DNA polymerase III subunit beta [K02338; EC 2.7.7.7]
- dnaX (SOJ16_002226): DNA polymerase III subunit gamma/tau [K02343; EC 2.7.7.7]
- holA (SOJ16_001913): DNA polymerase III subunit delta [K02340; EC 2.7.7.7]
- SOJ16_000467: DNA polymerase III subunit [K02341; EC 2.7.7.7]
- priA (SOJ16_000990): primosomal protein N' [K04066; EC 5.6.2.4]
